Organism: Parazoarcus communis. Proteins placed by automatic annotation (unreviewed entries).

Sub-pathway: protein N(6)-(lipoyl)lysine from octanoyl-[acyl-carrier-protein]
Step 1 of 2: lipoyl(octanoyl) transferase (EC 2.3.1.181). Genes: lipB (CEW83_15240, A0A2U8GTR2)
  octanoyl-[ACP] + L-lysyl-[protein] = N(6)-octanoyl-L-lysyl-[protein] + holo-[ACP] + H(+) [RHEA:17665]
Step 2 of 2: lipoyl synthase (EC 2.8.1.8). Genes: lipA (CEW83_15245, A0A2U8GRU4)
  [[Fe-S] cluster scaffold protein carrying a second [4Fe-4S](2+) cluster] + N(6)-octanoyl-L-lysyl-[protein] + 2 oxidized [2Fe-2S]-[ferredoxin] + 2 S-adenosyl-L-methionine + 4 H(+) = [[Fe-S] cluster scaffold protein] + N(6)-[(R)-dihydrolipoyl]-L-lysyl-[protein] + 4 Fe(3+) + 2 hydrogen sulfide + 2 5'-deoxyadenosine + 2 L-methionine + 2 reduced [2Fe-2S]-[ferredoxin] [RHEA:16585]

Pathway: protein lipoylation via endogenous pathway (protein modification) in Parazoarcus communis.
